Organism: Tenacibaculum pelagium. Proteins placed by automatic annotation (unreviewed entries).

Sub-pathway: CoA from (R)-pantothenate
Step 1 of 5: pantothenate kinase (EC 2.7.1.33). Genes: coaX (H3Z83_04245, A0A839AKY3)
  (R)-pantothenate + ATP = (R)-4'-phosphopantothenate + ADP + H(+) [RHEA:16373]
Step 3 of 5: phosphopantothenoylcysteine decarboxylase (EC 4.1.1.36); phosphopantothenate--cysteine ligase (CTP) (EC 6.3.2.5). Genes: coaBC (H3Z83_08765, A0A839ANB6)
  N-[(R)-4-phosphopantothenoyl]-L-cysteine + H(+) = (R)-4'-phosphopantetheine + CO2 [RHEA:16793]
  (R)-4'-phosphopantothenate + L-cysteine + CTP = N-[(R)-4-phosphopantothenoyl]-L-cysteine + CMP + diphosphate + H(+) [RHEA:19397]
Step 4 of 5: pantetheine-phosphate adenylyltransferase (EC 2.7.7.3). Genes: coaD (H3Z83_02480, A0A839ALU9)
  (R)-4'-phosphopantetheine + ATP + H(+) = 3'-dephospho-CoA + diphosphate [RHEA:19801]
Step 5 of 5: dephospho-CoA kinase (EC 2.7.1.24). Genes: coaE (H3Z83_08530, A0A839APW4)
  3'-dephospho-CoA + ATP = ADP + CoA + H(+) [RHEA:18245]

Pathway: coenzyme A biosynthesis (cofactor biosynthesis) in Tenacibaculum pelagium.
